One subsystem of Gut microbiome atlas model msp_0701, a genome-scale metabolic model of unclassified Pseudoflavonifractor (metagenomic species pangenome msp_0701): 10 reactions.
The model file names no subsystems; reactions are grouped by the subsystem or pathway that their identifiers have in BiGG, VMH, KEGG or MetaCyc, so a group may be only a fragment of its pathway.

1. Formate:NAD+ oxidoreductase, EC 1.2.1.2
   NAD + Formate => NADH + CO2  (cytosol)

2. 2-Phosphoglycolate phosphohydrolase, EC 3.1.3.18
   H2O + 2-Phosphoglycolate => Phosphate + H+ + Glycolate  (cytosol)

3. (S)-2-Hydroxy-acid:oxygen 2-oxidoreductase, EC 1.1.3.15
   O2 + Glycolate => H2O2 + Glyoxalate  (cytosol)

4. Glycolate:NADP+ oxidoreductase, EC 1.1.1.79, 1.1.1.26
   NADPH + Glyoxalate + H+ => NADP + Glycolate  (cytosol)

5. Glycolate:NAD+ oxidoreductase, EC 1.1.1.26, 1.1.1.29
   NADH + Glyoxalate + H+ => NAD + Glycolate  (cytosol)

6. (R)-Glycerate:NAD+ oxidoreductase, EC 1.1.1.60
   NADH + H+ + Tartronate semialdehyde => NAD + Glycerate  (cytosol)

7. (R)-Glycerate:NADP+ oxidoreductase, EC 1.1.1.60
   NADPH + H+ + Tartronate semialdehyde => NADP + Glycerate  (cytosol)

8. Glycol:NAD+ oxidoreductase, EC 1.1.1.77
   NAD + 1,2-Ethanediol <=> NADH + H+ + Glycolaldehyde  (cytosol)

9. (3R)-3-Hydroxybutanoyl-CoA hydro-lyase, EC 4.2.1.55
   (R)-3-Hydroxybutanoyl-CoA <=> H2O + Crotonyl-CoA  (cytosol)

10. L-Glutamate:ferredoxin oxidoreductase (transaminating), EC 1.4.7.1
   2-Oxoglutarate + L-Glutamine + 2 H+ + 2 Reducedferredoxin => 2 L-Glutamate + 2 Oxidizedferredoxin  (cytosol)

Subsystem: Glyoxylate and dicarboxylate metabolism